EMBL GEMs Alcanivorax jadensis T9: Tyrosine metabolism
Organism: Alcanivorax jadensis T9
4 reactions and 1 gene.
The model file names no subsystems; reactions are grouped by the subsystem or pathway that their identifiers have in BiGG, VMH, KEGG or MetaCyc, so a group may be only a fragment of its pathway.

- H2O + NAD+ + 2-Hydroxy-5-carboxymethylmuconate-Semialdehyde -> 2 H+ + NADH + 5-Carboxymethyl-2-hydroxymuconate in the cytosol. 4 carboxy 2 hydroxymuconate 6 semialdehyde dehydrogenase (EC 1.2.1.60), no gene assigned.
- 5-Carboxymethyl-2-hydroxymuconate -> 5-Carboxy-2-oxohept-3-enedioate in the cytosol. 5 carboxymethyl 2 hydroxymuconate delta isomerase (EC 5.3.3.10), no gene assigned.
- 2-Hydroxyhepta-2-4-dienedioate <-> 2-Oxohept-3-ene-1,7-dioate in the cytosol. 2-hydroxyhepta-2,4-diene-1,7-dioate isomerase, encoded by T9A_RS05130 [WP_052042501_1].
- H2O + 2-Oxohept-3-ene-1,7-dioate -> 2,4-Dihydroxyhept-2-enedioate in the cytosol. 2-oxo-hept-3-ene-1,7-dioate hydratase (EC 4.2.1.-), no gene assigned.